Vesicle trafficking > post-Golgi trafficking > vesicle tethering > RAB-GTPase guanyl-nucleotide exchange > RAB-H1 GTPase nucleotide exchange factor (LOT)
Acer truncatum, MapMan bin assignment (PLAZA 5.0)

Identifier: 22.3.4.3.1
Parent bin: Vesicle trafficking > post-Golgi trafficking > vesicle tethering > RAB-GTPase guanyl-nucleotide exchange

Genes assigned to this bin (1):
- Atru.chr10.1157
